palmitoleate biosynthesis I (from (5Z)-dodec-5-enoate) in Undaria pinnatifida
Subsystem of 16bestgem Undaria pinnatifida, a genome-scale metabolic model of Undaria pinnatifida. It holds 9 reactions and 18 genes.

- a (5Z)-dodec-5-enoyl-[acp] + a malonyl-[acp] + H+ → a (7Z)-3-oxotetradec-7-enoyl-[acp] + a soluble [acyl-carrier protein] + CO2 in the cytosol. RXN-10654, encoded by (UNPIN0213CG0010) or (UNPIN0010CG0380) or (UNPIN0307CG0040) or (UNPIN0213CG0010 and UNPIN0010CG0380) or (UNPIN0010CG0550).
- a (7Z)-3-oxotetradec-7-enoyl-[acp] + NADPH + H+ → a (3R,7Z)-3-hydroxytetradec-7-enoyl-[acp] + NADP+ in the cytosol. RXN-10655, encoded by (UNPIN0219CG0160) or (UNPIN0001CG0840) or (UNPIN0030CG0120) or (UNPIN0001CG0270) or (UNPIN0161CG0250) or (UNPIN1040CG0070).
- a (3R,7Z)-3-hydroxytetradec-7-enoyl-[acp] → a (2E,7Z)-tetradeca-2,7-dienoyl-[acp] + H2O in the cytosol. RXN-10656, encoded by predicted_A_nodosum_M_contig69_70_1_vs_LG29;predicted_Ecto_sp6_S_contig16_4422_1_vs_LG29;predicted_P_littoralis_Contig116_20_1_vs_LG29;predicted_F_serratus_M_contig326_10484_1_vs_LG29;predicted_D_dichotoma_M_contig1250_1968_1_vs_LG29;predicted_S_ischiensis_contig25_7880_1_vs_LG29;predicted_Ec_06_001380_1_vs_LG29;predicted_gene_593772_vs_LG29;predicted_S_latissima_F_contig394_11017_1_vs_LG29;predicted_E_fasciculatus_M_contig39_11955_1_vs_LG29;predicted_S_promiscuus_M_contig3_9452_1_vs_LG29;predicted_C_linearis_contig114_1592_1_vs_LG29;predicted_E_crouaniorum_2c_M_contig34_10417_1_vs_LG29.
- a (2E,7Z)-tetradeca-2,7-dienoyl-[acp] + NADH + H+ → a (7Z)-tetradec-7-enoyl-[acp] + NAD+ in the cytosol. RXN-10657, encoded by (UNPIN0585CG0030) or (UNPIN0297CG0150) or (UNPIN0565CG0060) or (UNPIN0297CG0160).
- a (7Z)-tetradec-7-enoyl-[acp] + a malonyl-[acp] + H+ → a (9Z)-3-oxohexadec-9-enoyl-[acp] + a soluble [acyl-carrier protein] + CO2 in the cytosol. RXN-10658, encoded by (UNPIN0213CG0010) or (UNPIN0307CG0040) or (UNPIN0010CG0380) or (UNPIN0213CG0010 and UNPIN0010CG0380) or (UNPIN0010CG0550).
- a (9Z)-3-oxohexadec-9-enoyl-[acp] + NADPH + H+ → a (3R,9Z)-3-hydroxyhexadec-9-enoyl-[acp] + NADP+ in the cytosol. RXN-10659, encoded by (UNPIN0219CG0160) or (UNPIN0001CG0840) or (UNPIN0030CG0120) or (UNPIN0001CG0270) or (UNPIN0161CG0250) or (UNPIN1040CG0070).
- a (3R,9Z)-3-hydroxyhexadec-9-enoyl-[acp] → a (2E,9Z)-hexadeca-2,9-dienoyl-[acp] + H2O in the cytosol. RXN-10660, encoded by predicted_A_nodosum_M_contig69_70_1_vs_LG29;predicted_Ecto_sp6_S_contig16_4422_1_vs_LG29;predicted_P_littoralis_Contig116_20_1_vs_LG29;predicted_F_serratus_M_contig326_10484_1_vs_LG29;predicted_D_dichotoma_M_contig1250_1968_1_vs_LG29;predicted_S_ischiensis_contig25_7880_1_vs_LG29;predicted_Ec_06_001380_1_vs_LG29;predicted_gene_593772_vs_LG29;predicted_S_latissima_F_contig394_11017_1_vs_LG29;predicted_E_fasciculatus_M_contig39_11955_1_vs_LG29;predicted_S_promiscuus_M_contig3_9452_1_vs_LG29;predicted_C_linearis_contig114_1592_1_vs_LG29;predicted_E_crouaniorum_2c_M_contig34_10417_1_vs_LG29.
- NADH + a (2E,9Z)-hexadeca-2,9-dienoyl-[acp] + H+ → a palmitoleoyl-[acp] + NAD+ in the cytosol. RXN-10661, encoded by (UNPIN0585CG0030) or (UNPIN0297CG0150) or (UNPIN0565CG0060) or (UNPIN0297CG0160).
- a palmitoleoyl-[acp] + H2O → palmitoleate + a soluble [acyl-carrier protein] + H+ in the cytosol. RXN-9550, encoded by (UNPIN0032CG0760) or (UNPIN0013CG0420) or (UNPIN0113CG0030) or (UNPIN0113CG0030 and UNPIN0013CG0420).